L-valine biosynthesis in Ilyomonas limi

Class: Amino-acid biosynthesis. Proteins placed by automatic annotation (unreviewed entries).

Sub-pathway: L-valine from pyruvate
Step 1 of 4: acetolactate synthase (EC 2.2.1.6). Genes: ilvB (FC093_14900, A0A4U3KX36), ilvN (FC093_14895, A0A4U3KXJ9)
  2 pyruvate + H(+) = (2S)-2-acetolactate + CO2 [RHEA:25249]
Step 3 of 4: dihydroxy-acid dehydratase (EC 4.2.1.9). Genes: ilvD (FC093_14905, A0A4U3KXP7)
  (2R)-2,3-dihydroxy-3-methylbutanoate = 3-methyl-2-oxobutanoate + H2O [RHEA:24809]
  (2R,3R)-2,3-dihydroxy-3-methylpentanoate = (S)-3-methyl-2-oxopentanoate + H2O [RHEA:27694]
Step 4 of 4: branched-chain-amino-acid transaminase (EC 2.6.1.42). Genes: FC093_03960 (A0A4U3L739)
  L-leucine + 2-oxoglutarate = 4-methyl-2-oxopentanoate + L-glutamate [RHEA:18321]
  L-isoleucine + 2-oxoglutarate = (S)-3-methyl-2-oxopentanoate + L-glutamate [RHEA:24801]
  L-valine + 2-oxoglutarate = 3-methyl-2-oxobutanoate + L-glutamate [RHEA:24813]

Not placed at a step:
Other members. Genes: ilvC (FC093_14890, A0A4U3KZ50)
